Phospholipid metabolism in Actinopolyspora alba

Class: Lipid metabolism. Proteins placed by automatic annotation (unreviewed entries).

Other members. Genes: SAMN04487819_10391 (A0A1I1V9J5)
